One subsystem of AGORA2 Moraxella bovoculi 22581, a genome-scale metabolic model of Moraxella bovoculi 22581, version 2.01: 5 reactions and 5 genes.
Reactions are grouped by the subsystem they have in other AGORA2 strains.

reaction | equation | compartment | EC | gene rule | PMID
Glutamine-Fructose-6-Phosphate Transaminase | D-Fructose 6-phosphate + L-glutamine -> D-Glucosamine 6-phosphate + L-glutamate | cytoplasm | 2.6.1.16 | AAX06_RS10850 | -
UDP-N-Acetylglucosamine Diphosphorylase | N-Acetyl-D-glucosamine 1-phosphate + H+ + UTP -> Diphosphate + UDP-N-acetyl-alpha-D-glucosamine(2-) | cytoplasm | 2.7.7.23 | AAX06_RS00800 and AAX06_RS00800 | -
UDP-N-Acetylglucosamine 4-Epimerase | UDP-N-acetyl-alpha-D-glucosamine(2-) <-> UDP-N-acetyl-D-galactosamine(2-) | cytoplasm | 5.1.3.7 | AAX06_RS00415 | -
UDP-N-acetylglucosamine acyltransferase | (R)-3-Hydroxytetradecanoyl-[acyl-carrier protein] + UDP-N-acetyl-alpha-D-glucosamine(2-) <-> acyl carrier protein + UDP-3-O-(3-hydroxytetradecanoyl)-N-acetylglucosamine | cytoplasm | 2.3.1.129 | AAX06_RS04565 | -
UDP-N-acetylglucosamine 1-carboxyvinyltransferase (EC 2.5.1.7) | Phosphoenolpyruvate + UDP-N-acetyl-alpha-D-glucosamine(2-) <-> phosphate + UDP-N-acetyl-3-O-(1-carboxyvinyl)-D-glucosamine | cytoplasm | 2.5.1.7 | AAX06_RS01020 | -

Subsystem: Aminosugar metabolism